Base excision repair - Penicillium psychrofluorescens
KEGG pathway ppsf03410
Organism: Penicillium psychrofluorescens (Eukaryotes > Fungi > Ascomycetes > Eurotiomycetes)
Genes are placed on KEGG's reference pathway by orthology. The organism may not use every step.
Only part of this genome's gene assignments is listed here.
Class: Genetic Information Processing > Replication and repair

[Genes]
- alkA (300794430): DNA-3-methyladenine glycosylase II [K01247; EC 3.2.2.21]
- PFLUO_LOCUS4434 (300790269): DNA polymerase epsilon subunit 1 [K02324; EC 2.7.7.7]
- PFLUO_LOCUS9211 (300795576): DNA polymerase epsilon subunit 2 [K02325; EC 2.7.7.7]
- PFLUO_LOCUS7531 (300793709): DNA polymerase delta subunit 1 [K02327; EC 2.7.7.7]
- PFLUO_LOCUS4987 (300790882): DNA polymerase gamma 1 [K02332; EC 2.7.7.7]
- PFLUO_LOCUS7518 (300793694): DNA polymerase delta subunit 3 [K03504]
- PFLUO_LOCUS7415 (300793580): DNA polymerase delta subunit 4 [K03505]
- PFLUO_LOCUS9215 (300795580): uracil-DNA glycosylase [K03648; EC 3.2.2.27]
- PFLUO_LOCUS6480 (300792541): N-glycosylase/DNA lyase [K03660; EC 3.2.2.-, 4.2.99.18]
- fen1 (300793718): flap endonuclease-1 [K04799; EC 3.1.-.-]
- PFLUO_LOCUS1896 (300787448): bifunctional polynucleotide phosphatase/kinase [K08073; EC 3.1.3.32, 2.7.1.78]
- PFLUO_LOCUS8954 (300795289): formamidopyrimidine-DNA glycosylase [K10563; EC 3.2.2.23, 4.2.99.18]
- PFLUO_LOCUS9509 (300795906): DNA ligase 1 [K10747; EC 6.5.1.1, 6.5.1.6, 6.5.1.7]
- PFLUO_LOCUS4060 (300789854): replication factor C subunit 1 [K10754]
- PFLUO_LOCUS3100 (300788788): replication factor C subunit 2/4 [K10755]
- PFLUO_LOCUS374 (300789497): replication factor C subunit 2/4 [K10755]
- PFLUO_LOCUS4064 (300789858): replication factor C subunit 3/5 [K10756]
- PFLUO_LOCUS5765 (300791746): replication factor C subunit 3/5 [K10756]
- PFLUO_LOCUS9279 (300795650): AP endonuclease 1 [K10771; EC 3.1.11.2]
- PFLUO_LOCUS620 (300792230): endonuclease III [K10773; EC 3.2.2.-, 4.2.99.18]
- PFLUO_LOCUS3913 (300789690): tyrosyl-DNA phosphodiesterase 1 [K10862; EC 3.1.4.-]
- PFLUO_LOCUS7593 (300793777): aprataxin [K10863; EC 3.6.1.70, 3.6.1.71, 3.6.1.72]
- PFLUO_LOCUS1465 (300786970): poly [ADP-ribose] polymerase 2 [K28005; EC 2.4.2.30]
- PFLUO_LOCUS6093 (300792111): poly [ADP-ribose] polymerase 2 [K28005; EC 2.4.2.30]
